# Chromatin organisation > post-translational histone modification > histone lysine methylation > class-I histone methyltransferase activities > PRC2 histone methylation complex > associated protein factors > PRC2-VRN-interacting factor (VIN3/VEL)

Organism: Capsicum annuum
Source: MapMan bin assignment (PLAZA 5.0)

Genes assigned to this bin (3):
- CAN.G148.21
- CAN.G32.6
- CAN.G475.18

Identifier: 12.3.3.2.1.2.2
Parent bin: Chromatin organisation > post-translational histone modification > histone lysine methylation > class-I histone methyltransferase activities > PRC2 histone methylation complex > associated protein factors
